# Protein biosynthesis > mRNA quality control > NGD No-Go Decay

Organism: Arabidopsis thaliana
Source: MapMan bin assignment (PLAZA 5.0)

Protein biosynthesis > mRNA quality control > NGD No-Go Decay > DOM34-HBS1 aberrant mRNA detection complex (3):
- AT3G58390 (Eukaryotic release factor 1 (eRF1) family protein)
- AT5G10630 (Translation elongation factor EF1A/initiation factor IF2gamma family protein)
- PEL1 (Eukaryotic release factor 1 (eRF1) family protein)

Protein biosynthesis > mRNA quality control > NGD No-Go Decay > Ribosome-associated Quality Control (RQC) complex (3):
- AT2G46900 (transcription factor-like protein)
- AT5G58410 (HEAT/U-box domain-containing protein)
- emb1441 (zinc knuckle (CCHC-type) family protein)

Protein biosynthesis > mRNA quality control > NGD No-Go Decay > peptidyl-tRNA hydrolase (VMS1) (1):
- AT1G01930 (zinc finger protein-like protein)

Identifier: 17.3.3
Parent bin: Protein biosynthesis > mRNA quality control
Child terms with annotated genes: Protein biosynthesis > mRNA quality control > NGD No-Go Decay > DOM34-HBS1 aberrant mRNA detection complex (3); Protein biosynthesis > mRNA quality control > NGD No-Go Decay > Ribosome-associated Quality Control (RQC) complex (3); Protein biosynthesis > mRNA quality control > NGD No-Go Decay > peptidyl-tRNA hydrolase (VMS1) (1)
